MapMan bin: Nucleotide metabolism > purines > salvage pathway > adenine phosphoribosyltransferase
Species: Lactuca sativa
Database: MapMan bin assignment (PLAZA 5.0)
Identifier: 6.1.3.1
Parent bin: Nucleotide metabolism > purines > salvage pathway

Genes assigned to this bin (5):
Lsat_1_v5_gn_6_2580, Lsat_1_v5_gn_4_131120, Lsat_1_v5_gn_3_1861, Lsat_1_v5_gn_1_24200, Lsat_1_v5_gn_4_87701
